S-adenosylmethioninamine biosynthesis in Desulfobacula toluolica Tol2

Class: Amine and polyamine biosynthesis. Proteins placed by automatic annotation (unreviewed entries).

Sub-pathway: S-adenosylmethioninamine from S-adenosyl-L-methionine
Step 1 of 1: adenosylmethionine decarboxylase (EC 4.1.1.50). Genes: speH (TOL2_C19140, K0NGM5)
  S-adenosyl-L-methionine + H(+) = S-adenosyl 3-(methylsulfanyl)propylamine + CO2 [RHEA:15981]
